One carbon pool by folate - Cryptococcus bacillisporus
KEGG pathway cbas00670
Organism: Cryptococcus bacillisporus (Eukaryotes > Fungi > Basidiomycetes > Tremellomycetes)
Derived from the reference map by orthology, which does not show that the pathway is active here.
Class: Metabolism > Metabolism of cofactors and vitamins

## Cysteine biosynthesis, homocysteine + serine => cysteine (module M00338, complete in this genome)
1. L-Serine + L-Homocysteine => L-Cystathionine. L-Serine + L-Homocysteine <=> L-Cystathionine + H2O (R01290, EC 4.2.1.22). Catalysed by cystathionine beta-synthase: I312_101084 (91981132).
2. L-Cystathionine => L-Cysteine. L-Cystathionine + H2O <=> L-Cysteine + Ammonia + 2-Oxobutanoate (R01001, EC 4.4.1.1). Catalysed by cystathionine gamma-lyase: I312_106450 (91986493).

## Methionine degradation (module M00035, partly present)
1. L-Methionine => S-Adenosyl-L-methionine. Orthophosphate + Diphosphate + S-Adenosyl-L-methionine <=> ATP + L-Methionine + H2O (R00177, EC 2.5.1.6). Catalysed by S-adenosylmethionine synthetase: I312_101305 (91981353), I312_102843 (91982889).
2. S-Adenosyl-L-methionine => S-Adenosyl-L-homocysteine. Reaction R04858. No gene is listed for this step.
3. S-Adenosyl-L-homocysteine => L-Homocysteine. S-Adenosyl-L-homocysteine + H2O <=> Adenosine + L-Homocysteine (R00192, EC 3.13.2.1). Catalysed by adenosylhomocysteinase: I312_106796 (91986839).
4. L-Serine + L-Homocysteine => L-Cystathionine. Reaction R01290 (I312_101084), as in step 1 of module M00338.

## C1-unit interconversion, eukaryotes (module M00141, partly present)
1. Tetrahydrofolate <=> 5,10-Methylenetetrahydrofolate. 5,10-Methylenetetrahydrofolate + Glycine + H2O <=> Tetrahydrofolate + L-Serine (R00945, EC 2.1.2.1). Catalysed by glycine hydroxymethyltransferase: I312_100037 (91980085).
2. 5,10-Methylenetetrahydrofolate <=> 5,10-Methenyltetrahydrofolate. 5,10-Methylenetetrahydrofolate + NAD+ <=> 5,10-Methenyltetrahydrofolate + NADH (R01218, EC 1.5.1.15). Catalysed by methylenetetrahydrofolate dehydrogenase (NAD+): I312_104046 (91984091).
3. 5,10-Methenyltetrahydrofolate <=> 10-Formyltetrahydrofolate. Reaction R01655. No gene is listed for this step.
4. 10-Formyltetrahydrofolate <=> Tetrahydrofolate. Reaction R00943. No gene is listed for this step.

## Further reactions
Betaine aldehyde => Betaine. Betaine aldehyde + NAD+ + H2O <=> Betaine + NADH + 2 H+ (R02565, EC 1.2.1.8). Catalysed by aldehyde dehydrogenase family 7 member A1: I312_100982 (91981030).
Betaine aldehyde => Betaine. Betaine aldehyde + NADP+ + H2O <=> Betaine + NADPH + 2 H+ (R02566, EC 1.2.1.8). Catalysed by aldehyde dehydrogenase family 7 member A1: I312_100982.
Tetrahydrofolate <=> 5,10-Methylenetetrahydrofolate. [Protein]-S8-aminomethyldihydrolipoyllysine + Tetrahydrofolate <=> Dihydrolipoylprotein + 5,10-Methylenetetrahydrofolate + Ammonia (R04125, EC 2.1.2.10). Catalysed by glycine cleavage system T protein (aminomethyltransferase): I312_102122 (91982170).
5,10-Methylenetetrahydrofolate => 5-Methyltetrahydrofolate. 5-Methyltetrahydrofolate + NADP+ <=> 5,10-Methylenetetrahydrofolate + NADPH + H+ (R01224, EC 1.5.1.53). Catalysed by methylenetetrahydrofolate reductase (NADPH): I312_100637 (91980685), I312_100953 (91981001).
5,10-Methylenetetrahydrofolate <=> Dihydrofolate. dUMP + 5,10-Methylenetetrahydrofolate <=> Dihydrofolate + dTMP (R02101, EC 2.1.1.45). Catalysed by thymidylate synthase: I312_100127 (91980175).
Dihydrofolate <=> Tetrahydrofolate. Tetrahydrofolate + NAD+ <=> Dihydrofolate + NADH + H+ (R00936, EC 1.5.1.3). Catalysed by dihydrofolate reductase: I312_103454 (91983499).
Dihydrofolate <=> Tetrahydrofolate. Tetrahydrofolate + NADP+ <=> Dihydrofolate + NADPH + H+ (R00939, EC 1.5.1.3). Catalysed by dihydrofolate reductase: I312_103454.
5,10-Methenyltetrahydrofolate => Folinic acid. Folinic acid <=> 5,10-Methenyltetrahydrofolate + H2O (R02300, EC 2.1.2.10). Catalysed by glycine cleavage system T protein (aminomethyltransferase): I312_102122.
Folinic acid => 5,10-Methenyltetrahydrofolate. ATP + Folinic acid + H+ <=> ADP + Orthophosphate + 5,10-Methenyltetrahydrofolate (R02301, EC 6.3.3.2). Catalysed by 5-formyltetrahydrofolate cyclo-ligase: I312_101162 (91981210).
5,10-Methenyltetrahydrofolate => Tetrahydrofolate. 5'-Phosphoribosylglycinamide + 5,10-Methenyltetrahydrofolate + H2O <=> 5'-Phosphoribosyl-N-formylglycinamide + Tetrahydrofolate (R04326, EC 2.1.2.2). Catalysed by phosphoribosylglycinamide formyltransferase: I312_102100 (91982148).
10-Formyltetrahydrofolate <=> Tetrahydrofolate. 10-Formyltetrahydrofolate + 5'-Phosphoribosylglycinamide <=> Tetrahydrofolate + 5'-Phosphoribosyl-N-formylglycinamide (R04325, EC 2.1.2.2). Catalysed by phosphoribosylglycinamide formyltransferase: I312_102100.
10-Formyltetrahydrofolate <=> Tetrahydrofolate. 10-Formyltetrahydrofolate + 1-(5'-Phosphoribosyl)-5-amino-4-imidazolecarboxamide <=> Tetrahydrofolate + 1-(5'-Phosphoribosyl)-5-formamido-4-imidazolecarboxamide (R04560, EC 2.1.2.3). Catalysed by phosphoribosylaminoimidazolecarboxamide formyltransferase / IMP cyclohydrolase: I312_101018 (91981066).
L-Homocysteine => L-Methionine. S-Methyl-L-methionine + L-Homocysteine <=> 2 L-Methionine (R11063, EC 2.1.1.10). Catalysed by homocysteine S-methyltransferase: I312_103394 (91983439).
Folate => Tetrahydrofolate. Tetrahydrofolate + 2 NAD+ <=> Folate + 2 NADH + 2 H+ (R00937, EC 1.5.1.3). Catalysed by dihydrofolate reductase: I312_103454.
Folate => Tetrahydrofolate. Tetrahydrofolate + 2 NADP+ <=> Folate + 2 NADPH + 2 H+ (R00940, EC 1.5.1.3). Catalysed by dihydrofolate reductase: I312_103454.
Folate <=> Dihydrofolate. Dihydrofolate + NAD+ <=> Folate + NADH + H+ (R02235, EC 1.5.1.3). Catalysed by dihydrofolate reductase: I312_103454.
Folate <=> Dihydrofolate. Dihydrofolate + NADP+ <=> Folate + NADPH + H+ (R02236, EC 1.5.1.3). Catalysed by dihydrofolate reductase: I312_103454.

## Other genes on the map
I312_101771 (91981819): glycine cleavage system P protein (glycine dehydrogenase) [K00281; EC 1.4.4.2]
I312_103591 (91983636): dihydrolipoyl dehydrogenase [K00382; EC 1.8.1.4]
I312_106587 (91986630): glycine cleavage system H protein [K02437]

## Modules complete in this genome
Cysteine biosynthesis, homocysteine + serine => cysteine (M00338)
Glycine cleavage system (M00621)
